AMP biosynthesis via de novo pathway in Stegodyphus mimosarum

Class: Purine metabolism. Proteins placed by automatic annotation (unreviewed entries).

Sub-pathway: AMP from IMP
Step 1 of 2: adenylosuccinate synthase (EC 6.3.4.4). Genes: X975_02878 (A0A087UF58)
  IMP + L-aspartate + GTP = N(6)-(1,2-dicarboxyethyl)-AMP + GDP + phosphate + 2 H(+) [RHEA:15753]
Step 2 of 2: adenylosuccinate lyase (EC 4.3.2.2). Genes: X975_14669 (A0A087UM43)
  (2S)-2-[5-amino-1-(5-phospho-beta-D-ribosyl)imidazole-4-carboxamido]succinate = 5-amino-1-(5-phospho-beta-D-ribosyl)imidazole-4-carboxamide + fumarate [RHEA:23920]
  N(6)-(1,2-dicarboxyethyl)-AMP = fumarate + AMP [RHEA:16853]
